Chromatin organisation > post-translational histone modification > histone methylation > lysine methylation > class-I histone methyltransferase activities > PRC2 histone methylation complex > VRN/FIS/EMF core subcomplexes > component EMF2/VRN2/FIS2
Marchantia polymorpha, MapMan bin assignment (MapMan store resource 538)

Identifier: 12.3.1.1.2.1.1.3
Parent bin: Chromatin organisation > post-translational histone modification > histone methylation > lysine methylation > class-I histone methyltransferase activities > PRC2 histone methylation complex > VRN/FIS/EMF core subcomplexes

Genes assigned to this bin (1):
- mapoly0092s0032
